Gluconeogenesis in Opitutaceae bacterium TAV5

Genome GCA_000242935.3 (Verrucomicrobiota); 3 of 6 orthologous groups present.

- PpsA, Phosphoenolpyruvate synthase/pyruvate phosphate dikinase (COG0574; EC 2.7.9.1;EC 2.7.9.2): OPIT5_05325 (AHF89734.1, 888 aa), OPIT5_26140 (AHF93178.1, 942 aa)
  pyruvate + phosphate + ATP = phosphoenolpyruvate + AMP + diphosphate + H(+); pyruvate + ATP + H2O = phosphoenolpyruvate + AMP + phosphate + 2 H(+)
- PckG, Phosphoenolpyruvate carboxykinase, GTP-dependent (COG1274; EC 4.1.1.32): OPIT5_02950 (AHF89378.1, 610 aa)
  oxaloacetate + GTP = phosphoenolpyruvate + GDP + CO2
- SuhB, Archaeal fructose-1,6-bisphosphatase (COG0483; EC 3.1.3.11): OPIT5_17720 (AHF91783.1, 337 aa), OPIT5_18115 (AHF91846.1, 253 aa), OPIT5_30435 (AHF93843.1, 262 aa)
  beta-D-fructose 1,6-bisphosphate + H2O = beta-D-fructose 6-phosphate + phosphate
Not found in this genome: PckA (COG1866), Fbp (COG0158), FbpC (COG3855)
